# Monobactam biosynthesis - Hymenobacter yonginensis
KEGG pathway hyk00261
Organism: Hymenobacter yonginensis (Prokaryotes > Bacteria > Bacteroidota > Hymenobacter)
The steps and any description are KEGG's general ones. This genome's genes are matched to them by orthology.
Class: Metabolism > Biosynthesis of other secondary metabolites

[Reactions]
- L-Aspartate => 4-Phospho-L-aspartate. ATP + L-Aspartate <=> ADP + 4-Phospho-L-aspartate (R00480, EC 2.7.2.4). Catalysed by aspartate kinase: O9Z63_03935, O9Z63_06045; bifunctional aspartokinase / homoserine dehydrogenase 1: thrA (O9Z63_16765).
- Sulfate => Adenylyl sulfate. ATP + Sulfate <=> Diphosphate + Adenylyl sulfate (R00529, EC 2.7.7.4). Catalysed by sulfate adenylyltransferase subunit 1: O9Z63_09975; sulfate adenylyltransferase subunit 2: cysD (O9Z63_09970).
- Pyruvate + L-Aspartate 4-semialdehyde => (2S,4S)-4-Hydroxy-2,3,4,5-tetrahydrodipicolinate. L-Aspartate 4-semialdehyde + Pyruvate <=> (2S,4S)-4-Hydroxy-2,3,4,5-tetrahydrodipicolinate + H2O (R10147, EC 4.3.3.7). Catalysed by 4-hydroxy-tetrahydrodipicolinate synthase: dapA (O9Z63_06460).
- (2S,4S)-4-Hydroxy-2,3,4,5-tetrahydrodipicolinate => 2,3,4,5-Tetrahydrodipicolinate. 2,3,4,5-Tetrahydrodipicolinate + NAD+ + H2O <=> (2S,4S)-4-Hydroxy-2,3,4,5-tetrahydrodipicolinate + NADH + H+ (R04198, EC 1.17.1.8). Catalysed by 4-hydroxy-tetrahydrodipicolinate reductase: dapB (O9Z63_11690).
- (2S,4S)-4-Hydroxy-2,3,4,5-tetrahydrodipicolinate => 2,3,4,5-Tetrahydrodipicolinate. 2,3,4,5-Tetrahydrodipicolinate + NADP+ + H2O <=> (2S,4S)-4-Hydroxy-2,3,4,5-tetrahydrodipicolinate + NADPH + H+ (R04199, EC 1.17.1.8). Catalysed by 4-hydroxy-tetrahydrodipicolinate reductase: dapB.

[Other genes on the map]
- O9Z63_19960: aspartate-semialdehyde dehydrogenase [K00133; EC 1.2.1.11]
